Organism: Rubidibacter lacunae KORDI 51-2. Proteins placed by automatic annotation (unreviewed entries).

Member: glucosamine-1-phosphate N-acetyltransferase (EC 2.3.1.157); UDP-N-acetylglucosamine diphosphorylase (EC 2.7.7.23). Genes: glmU (KR51_00018510, U5DPL3)
  alpha-D-glucosamine 1-phosphate + acetyl-CoA = N-acetyl-alpha-D-glucosamine 1-phosphate + CoA + H(+) [RHEA:13725]
  N-acetyl-alpha-D-glucosamine 1-phosphate + UTP + H(+) = UDP-N-acetyl-alpha-D-glucosamine + diphosphate [RHEA:13509]
Member: UDP-3-O-(3-hydroxymyristoyl)glucosamine N-acyltransferase (EC 2.3.1.191). Genes: lpxD (KR51_00022280, U5DN98)
  a UDP-3-O-[(3R)-3-hydroxyacyl]-alpha-D-glucosamine + a (3R)-hydroxyacyl-[ACP] = a UDP-2-N,3-O-bis[(3R)-3-hydroxyacyl]-alpha-D-glucosamine + holo-[ACP] + H(+) [RHEA:53836]

Pathway: LPS lipid A biosynthesis (bacterial outer membrane biogenesis) in Rubidibacter lacunae KORDI 51-2.
